Biotin biosynthesis in Pontixanthobacter luteolus

Class: Cofactor biosynthesis. Proteins placed by automatic annotation (unreviewed entries).

Sub-pathway: biotin from 7,8-diaminononanoate
Step 2 of 2: biotin synthase (EC 2.8.1.6). Genes: bioB (GRI43_05480, A0A6I4V1X4)
  (4R,5S)-dethiobiotin + (sulfur carrier)-SH + 2 reduced [2Fe-2S]-[ferredoxin] + 2 S-adenosyl-L-methionine = (sulfur carrier)-H + biotin + 2 5'-deoxyadenosine + 2 L-methionine + 2 oxidized [2Fe-2S]-[ferredoxin] [RHEA:22060]
